sucrose degradation II (sucrose synthase) in Minicystis rosea
Subsystem of Minicystis-rosea (paromita98/RECONSTRUCTION-OF-GENOME-SCALE-METABOLIC-MODEL), a genome-scale metabolic model of Minicystis rosea. It holds 12 reactions and 3 genes.

1. ATP:D-fructose 6-phosphotransferase (rxn00547_c0), EC 2.7.1.4
   ATP + D-Fructose -> H+ + ADP + D-fructose-6-phosphate  (cytosol)

2. D-glucose-6-phosphate aldose-ketose-isomerase (rxn00558_c0), EC 5.3.1.9
   D-glucose-6-phosphate <-> D-fructose-6-phosphate  (cytosol)
   Genes: NZ_CP016211_1_420588_422153

3. beta-D-Glucose 6-phosphate ketol-isomerase (rxn02380_c0), EC 5.3.1.9
   beta-D-Glucose 6-phosphate <-> D-fructose-6-phosphate  (cytosol)
   Genes: NZ_CP016211_1_420588_422153

4. alpha-D-Glucose 1-phosphate 1,6-phosphomutase (rxn00704_c0), EC 5.4.2.2, 2.7.5.1
   Glucose-1-phosphate <-> D-glucose-6-phosphate  (cytosol)
   Genes: NZ_CP016211_1_10477522_10476173 or NZ_CP016211_1_7344717_7343209

5. alpha-D-Glucose 6-phosphate ketol-isomerase (rxn01977_c0), EC 5.3.1.9
   D-glucose-6-phosphate <-> beta-D-Glucose 6-phosphate  (cytosol)
   Genes: NZ_CP016211_1_420588_422153

6. alpha-D-glucose 1,6-phosphomutase (rxn12204_c0), EC 5.4.2.2, 2.7.5.1
   Glucose-1-phosphate <-> beta-D-Glucose 6-phosphate  (cytosol)
   Genes: NZ_CP016211_1_10477522_10476173 or NZ_CP016211_1_7344717_7343209

7. D-Ribose 1,5-phosphomutase (rxn00778_c0), EC 5.4.2.2, 2.7.5.1
   Ribose 1-phosphate <-> ribose-5-phosphate  (cytosol)
   Genes: NZ_CP016211_1_10477522_10476173 or NZ_CP016211_1_7344717_7343209

8. alpha-D-Hexose 1-phosphate 1,6-phosphomutase (rxn02379_c0), EC 5.4.2.2, 2.7.5.1
   alpha-D-Hexose 1-phosphate <-> alpha-D-Hexose 6-phosphate  (cytosol)
   Genes: NZ_CP016211_1_10477522_10476173 or NZ_CP016211_1_7344717_7343209

9. ATP:D-fructose 6-phosphotransferase (rxn15081_c0), EC 2.7.1.4
   ATP + D-Fructose -> H+ + ADP + 6-O-phosphonato-beta-D-fructofuranose  (cytosol)

10. alpha-D-Glucose 6-phosphate ketol-isomerase (rxn15364_c0), EC 5.3.1.9
   6-O-phosphonato-alpha-D-glucopyranose <-> 6-O-phosphonato-beta-D-fructofuranose  (cytosol)
   Genes: NZ_CP016211_1_420588_422153

11. D-Ribose 1,5-phosphomutase (rxn15115_c0), EC 5.4.2.2, 2.7.5.1
   Ribose 1-phosphate <-> alpha-D-Ribose 5-phosphate  (cytosol)
   Genes: NZ_CP016211_1_10477522_10476173 or NZ_CP016211_1_7344717_7343209

12. ATP:D-fructose 6-phosphotransferase (rxn15435_c0), EC 2.7.1.4
   ATP + FRUCTOSE -> H+ + ADP + 6-O-phosphonato-beta-D-fructofuranose  (cytosol)

Genes: NZ_CP016211_1_420588_422153, NZ_CP016211_1_10477522_10476173, NZ_CP016211_1_7344717_7343209